DUMP biosynthesis in Actinocrinis puniceicyclus

Class: Pyrimidine metabolism. Proteins placed by automatic annotation (unreviewed entries).

Sub-pathway: dUMP from dCTP
Step 1 of 1: dCTP deaminase (dUMP-forming) (EC 3.5.4.30). Genes: dcd (KGA66_18805, A0A8J7WSZ1)
  dCTP + 2 H2O = dUMP + NH4(+) + diphosphate [RHEA:19205]

Sub-pathway: dUMP from dCTP (dUTP route)
Step 2 of 2: dUTP diphosphatase (EC 3.6.1.23). Genes: dut (KGA66_13355, A0A8J7WMI0)
  dUTP + H2O = dUMP + diphosphate + H(+) [RHEA:10248]
